A KEGG organism pathway
Organism: Geospiza fortis (medium ground-finch) (Eukaryotes > Animals > Birds > Passeriformes)
Projected from a reference pathway through KEGG orthologs, so not all of it need apply to this organism.

Reaction sequence 1
Step 1: (25S)-3alpha,7alpha,12alpha-Trihydroxy-5beta-cholestan-26-oyl-CoA => (24E)-3alpha,7alpha,12alpha-Trihydroxy-5beta-cholest-24-enoyl-CoA. (25S)-3alpha,7alpha,12alpha-Trihydroxy-5beta-cholestan-26-oyl-CoA + Acceptor <=> (24E)-3alpha,7alpha,12alpha-Trihydroxy-5beta-cholest-24-enoyl-CoA + Reduced acceptor (R08735, EC 1.17.99.3). Catalysed by 3alpha,7alpha,12alpha-trihydroxy-5beta-cholestanoyl-CoA 24-hydroxylase: ACOX2 (102044390).
Step 2: (24E)-3alpha,7alpha,12alpha-Trihydroxy-5beta-cholest-24-enoyl-CoA => (24R,25R)-3alpha,7alpha,12alpha,24-Tetrahydroxy-5beta-cholestanoyl-CoA. (24R,25R)-3alpha,7alpha,12alpha,24-Tetrahydroxy-5beta-cholestanoyl-CoA <=> (24E)-3alpha,7alpha,12alpha-Trihydroxy-5beta-cholest-24-enoyl-CoA + H2O (R04813, EC 4.2.1.107). Catalysed by (3R)-3-hydroxyacyl-CoA dehydrogenase / 3a,7a,12a-trihydroxy-5b-cholest-24-enoyl-CoA hydratase / enoyl-CoA hydratase 2: HSD17B4 (102036502).
Step 3: (24R,25R)-3alpha,7alpha,12alpha,24-Tetrahydroxy-5beta-cholestanoyl-CoA => 3alpha,7alpha,12alpha-Trihydroxy-5beta-24-oxocholestanoyl-CoA. (24R,25R)-3alpha,7alpha,12alpha,24-Tetrahydroxy-5beta-cholestanoyl-CoA + NAD+ <=> 3alpha,7alpha,12alpha-Trihydroxy-5beta-24-oxocholestanoyl-CoA + NADH + H+ (R04812, EC 1.1.1.-). Catalysed by (3R)-3-hydroxyacyl-CoA dehydrogenase / 3a,7a,12a-trihydroxy-5b-cholest-24-enoyl-CoA hydratase / enoyl-CoA hydratase 2: HSD17B4.
Step 4: 3alpha,7alpha,12alpha-Trihydroxy-5beta-24-oxocholestanoyl-CoA => Choloyl-CoA. Propanoyl-CoA + Choloyl-CoA <=> CoA + 3alpha,7alpha,12alpha-Trihydroxy-5beta-24-oxocholestanoyl-CoA (R03719, EC 2.3.1.176). Catalysed by sterol carrier protein 2: SCP2 (102042799).
Step 5: New starting compound: (25S)-3alpha,7alpha-Dihydroxy-5beta-cholestanoyl-CoA => (24E)-3alpha,7alpha-Dihydroxy-5beta-cholest-24-enoyl-CoA. (25S)-3alpha,7alpha-Dihydroxy-5beta-cholestanoyl-CoA + Acceptor <=> (24E)-3alpha,7alpha-Dihydroxy-5beta-cholest-24-enoyl-CoA + Reduced acceptor (R08740, EC 1.17.99.3). Catalysed by 3alpha,7alpha,12alpha-trihydroxy-5beta-cholestanoyl-CoA 24-hydroxylase: ACOX2.
Step 6: (24E)-3alpha,7alpha-Dihydroxy-5beta-cholest-24-enoyl-CoA => (24R,25R)-3alpha,7alpha,24-Trihydroxy-5beta-cholestanoyl-CoA. (24E)-3alpha,7alpha-Dihydroxy-5beta-cholest-24-enoyl-CoA + H2O <=> (24R,25R)-3alpha,7alpha,24-Trihydroxy-5beta-cholestanoyl-CoA (R04809, EC 4.2.1.107). Catalysed by (3R)-3-hydroxyacyl-CoA dehydrogenase / 3a,7a,12a-trihydroxy-5b-cholest-24-enoyl-CoA hydratase / enoyl-CoA hydratase 2: HSD17B4.
Step 7: (24R,25R)-3alpha,7alpha,24-Trihydroxy-5beta-cholestanoyl-CoA => 3alpha,7alpha-Dihydroxy-5beta-24-oxocholestanoyl-CoA. (24R,25R)-3alpha,7alpha,24-Trihydroxy-5beta-cholestanoyl-CoA + NAD+ <=> 3alpha,7alpha-Dihydroxy-5beta-24-oxocholestanoyl-CoA + NADH + H+ (R04810, EC 1.1.1.-). Catalysed by (3R)-3-hydroxyacyl-CoA dehydrogenase / 3a,7a,12a-trihydroxy-5b-cholest-24-enoyl-CoA hydratase / enoyl-CoA hydratase 2: HSD17B4.
Step 8: 3alpha,7alpha-Dihydroxy-5beta-24-oxocholestanoyl-CoA => Chenodeoxycholoyl-CoA. Propanoyl-CoA + Chenodeoxycholoyl-CoA <=> CoA + 3alpha,7alpha-Dihydroxy-5beta-24-oxocholestanoyl-CoA (R04811, EC 2.3.1.176). Catalysed by sterol carrier protein 2: SCP2.

Reaction sequence 2 (genes listed for only part of it)
Step 1: Cholesterol => 7alpha-Hydroxycholesterol. Cholesterol + Oxygen + [Reduced NADPH---hemoprotein reductase] <=> 7alpha-Hydroxycholesterol + [Oxidized NADPH---hemoprotein reductase] + H2O (R01463, EC 1.14.14.23). Catalysed by cholesterol 7alpha-monooxygenase: 102033927.
Step 2: 7alpha-Hydroxycholesterol => 7alpha-Hydroxycholest-4-en-3-one. 7alpha-Hydroxycholesterol + NAD+ <=> 7alpha-Hydroxycholest-4-en-3-one + NADH + H+ (R04263, EC 1.1.1.181). Catalysed by cholest-5-ene-3beta,7alpha-diol 3beta-dehydrogenase: 102044144.
Step 3: 7alpha-Hydroxycholest-4-en-3-one => 4-Cholesten-7alpha,12alpha-diol-3-one. 7alpha-Hydroxycholest-4-en-3-one + [Reduced NADPH---hemoprotein reductase] + Oxygen <=> 4-Cholesten-7alpha,12alpha-diol-3-one + [Oxidized NADPH---hemoprotein reductase] + H2O (R04826, EC 1.14.14.139). Catalysed by sterol 12-alpha-hydroxylase: 102041987.
Step 4: 4-Cholesten-7alpha,12alpha-diol-3-one => 7alpha,12alpha-Dihydroxy-5beta-cholestan-3-one. 7alpha,12alpha-Dihydroxy-5beta-cholestan-3-one + NADP+ <=> 4-Cholesten-7alpha,12alpha-diol-3-one + NADPH + H+ (R04823, EC 1.3.1.3). Catalysed by 3-oxo-5-beta-steroid 4-dehydrogenase: AKR1D1 (102038244).
Step 5: 7alpha,12alpha-Dihydroxy-5beta-cholestan-3-one => 3alpha,7alpha,12alpha-Trihydroxy-5beta-cholestane. Reaction R04824 or R04825. No gene is listed for this step.
Step 6: 3alpha,7alpha,12alpha-Trihydroxy-5beta-cholestane => 3alpha,7alpha,12alpha,26-Tetrahydroxy-5beta-cholestane. 3alpha,7alpha,12alpha-Trihydroxy-5beta-cholestane + Oxygen + 2 H+ + 2 Reduced adrenal ferredoxin <=> 3alpha,7alpha,12alpha,26-Tetrahydroxy-5beta-cholestane + H2O + 2 Oxidized adrenal ferredoxin (R04807, EC 1.14.15.15). Catalysed by cholestanetriol 26-monooxygenase: 102036968.
Step 7: 3alpha,7alpha,12alpha,26-Tetrahydroxy-5beta-cholestane <=> 3alpha,7alpha,12alpha-Trihydroxy-5beta-cholestan-26-al (R08759, EC 1.14.15.15). Catalysed by cholestanetriol 26-monooxygenase: 102036968.
Step 8: 3alpha,7alpha,12alpha-Trihydroxy-5beta-cholestan-26-al => 3alpha,7alpha,12alpha-Trihydroxy-5beta-cholestanoate. 3alpha,7alpha,12alpha-Trihydroxy-5beta-cholestan-26-al + Oxygen + 2 H+ + 2 Reduced adrenal ferredoxin <=> 3alpha,7alpha,12alpha-Trihydroxy-5beta-cholestanoate + H2O + 2 Oxidized adrenal ferredoxin (R08761, EC 1.14.15.15). Catalysed by cholestanetriol 26-monooxygenase: 102036968.
Step 9: 3alpha,7alpha,12alpha-Trihydroxy-5beta-cholestanoate => (25R)-3alpha,7alpha,12alpha-Trihydroxy-5beta-cholestan-26-oyl-CoA. Reaction R08733. No gene is listed for this step.
Step 10: (25R)-3alpha,7alpha,12alpha-Trihydroxy-5beta-cholestan-26-oyl-CoA <=> (25S)-3alpha,7alpha,12alpha-Trihydroxy-5beta-cholestan-26-oyl-CoA (R08734, EC 5.1.99.4). Catalysed by alpha-methylacyl-CoA racemase: AMACR (102042319).
Step 11: (25S)-3alpha,7alpha,12alpha-Trihydroxy-5beta-cholestan-26-oyl-CoA => (24E)-3alpha,7alpha,12alpha-Trihydroxy-5beta-cholest-24-enoyl-CoA. Reaction R08735 (ACOX2), as in step 1 of reaction sequence 1.
Step 12: (24E)-3alpha,7alpha,12alpha-Trihydroxy-5beta-cholest-24-enoyl-CoA => (24R,25R)-3alpha,7alpha,12alpha,24-Tetrahydroxy-5beta-cholestanoyl-CoA. Reaction R04813 (HSD17B4), as in step 2 of reaction sequence 1.
Step 13: (24R,25R)-3alpha,7alpha,12alpha,24-Tetrahydroxy-5beta-cholestanoyl-CoA => 3alpha,7alpha,12alpha-Trihydroxy-5beta-24-oxocholestanoyl-CoA. Reaction R04812 (HSD17B4), as in step 3 of reaction sequence 1.
Step 14: 3alpha,7alpha,12alpha-Trihydroxy-5beta-24-oxocholestanoyl-CoA => Choloyl-CoA. Reaction R03719 (SCP2), as in step 4 of reaction sequence 1.
Step 15: Choloyl-CoA => Cholic acid. Choloyl-CoA + H2O <=> Cholic acid + CoA (R07296, EC 3.1.2.27). Catalysed by bile acid-CoA:amino acid N-acyltransferase: 102037789; acyl-CoA thioesterase 8: ACOT8 (102041910).
Step 16: From the product of step 2: 7alpha-Hydroxycholest-4-en-3-one => 7alpha-Hydroxy-5beta-cholestan-3-one. 7alpha-Hydroxy-5beta-cholestan-3-one + NADP+ <=> 7alpha-Hydroxycholest-4-en-3-one + NADPH + H+ (R04817, EC 1.3.1.3). Catalysed by 3-oxo-5-beta-steroid 4-dehydrogenase: AKR1D1.
Step 17: 7alpha-Hydroxy-5beta-cholestan-3-one => 3alpha,7alpha-Dihydroxy-5beta-cholestane. Reaction R04818 or R04819. No gene is listed for this step.
Step 18: 3alpha,7alpha-Dihydroxy-5beta-cholestane => 3alpha,7alpha,26-Trihydroxy-5beta-cholestane. 3alpha,7alpha-Dihydroxy-5beta-cholestane + Oxygen + 2 H+ + 2 Reduced adrenal ferredoxin <=> 3alpha,7alpha,26-Trihydroxy-5beta-cholestane + H2O + 2 Oxidized adrenal ferredoxin (R04806, EC 1.14.15.15). Catalysed by cholestanetriol 26-monooxygenase: 102036968.
Step 19: 3alpha,7alpha,26-Trihydroxy-5beta-cholestane <=> 3alpha,7alpha-Dihydroxy-5beta-cholestan-26-al (R08758, EC 1.14.15.15). Catalysed by cholestanetriol 26-monooxygenase: 102036968.
Step 20: 3alpha,7alpha-Dihydroxy-5beta-cholestan-26-al => 3alpha,7alpha-Dihydroxy-5beta-cholestanate. 3alpha,7alpha-Dihydroxy-5beta-cholestan-26-al + Oxygen + 2 H+ + 2 Reduced adrenal ferredoxin <=> 3alpha,7alpha-Dihydroxy-5beta-cholestanate + H2O + 2 Oxidized adrenal ferredoxin (R08760, EC 1.14.15.15). Catalysed by cholestanetriol 26-monooxygenase: 102036968.
Step 21: 3alpha,7alpha-Dihydroxy-5beta-cholestanate => (25R)-3alpha,7alpha-Dihydroxy-5beta-cholestanoyl-CoA. Reaction R08738. No gene is listed for this step.
Step 22: (25R)-3alpha,7alpha-Dihydroxy-5beta-cholestanoyl-CoA <=> (25S)-3alpha,7alpha-Dihydroxy-5beta-cholestanoyl-CoA (R08739, EC 5.1.99.4). Catalysed by alpha-methylacyl-CoA racemase: AMACR.
Step 23: (25S)-3alpha,7alpha-Dihydroxy-5beta-cholestanoyl-CoA => (24E)-3alpha,7alpha-Dihydroxy-5beta-cholest-24-enoyl-CoA. Reaction R08740 (ACOX2), as in step 5 of reaction sequence 1.
Step 24: (24E)-3alpha,7alpha-Dihydroxy-5beta-cholest-24-enoyl-CoA => (24R,25R)-3alpha,7alpha,24-Trihydroxy-5beta-cholestanoyl-CoA. Reaction R04809 (HSD17B4), as in step 6 of reaction sequence 1.
Step 25: (24R,25R)-3alpha,7alpha,24-Trihydroxy-5beta-cholestanoyl-CoA => 3alpha,7alpha-Dihydroxy-5beta-24-oxocholestanoyl-CoA. Reaction R04810 (HSD17B4), as in step 7 of reaction sequence 1.
Step 26: 3alpha,7alpha-Dihydroxy-5beta-24-oxocholestanoyl-CoA => Chenodeoxycholoyl-CoA. Reaction R04811 (SCP2), as in step 8 of reaction sequence 1.
Step 27: Chenodeoxycholoyl-CoA => Chenodeoxycholate. Chenodeoxycholate + CoA <=> Chenodeoxycholoyl-CoA + H2O (R03974, EC 3.1.2.27). Catalysed by bile acid-CoA:amino acid N-acyltransferase: 102037789; acyl-CoA thioesterase 8: ACOT8.

Reaction sequence 3 (genes listed for only part of it)
Step 1: Cholic acid => Choloyl-CoA. Reaction R02794. No gene is listed for this step.
Step 2: Choloyl-CoA => Taurocholate. Choloyl-CoA + Taurine <=> CoA + Taurocholate (R03720, EC 2.3.1.65). Catalysed by bile acid-CoA:amino acid N-acyltransferase: 102037789.
Step 3: From the product of step 1: Choloyl-CoA => Glycocholate. Choloyl-CoA + Glycine <=> CoA + Glycocholate (R03718, EC 2.3.1.65). Catalysed by bile acid-CoA:amino acid N-acyltransferase: 102037789.

Further reactions
* Cholesterol => Cerebrosterol. Cholesterol + [Reduced NADPH---hemoprotein reductase] + Oxygen <=> Cerebrosterol + [Oxidized NADPH---hemoprotein reductase] + H2O (R07207, EC 1.14.14.25). Catalysed by cholesterol 24-hydroxylase: 102044337.
* Cerebrosterol => (24S)-Cholest-5-ene-3beta,7alpha,24-triol. Cerebrosterol + [Reduced NADPH---hemoprotein reductase] + Oxygen <=> (24S)-Cholest-5-ene-3beta,7alpha,24-triol + [Oxidized NADPH---hemoprotein reductase] + H2O (R07208, EC 1.14.14.26). Catalysed by 24-hydroxycholesterol 7alpha-hydroxylase: 102042330.
* (24S)-Cholest-5-ene-3beta,7alpha,24-triol => 7alpha,24-Dihydroxy-4-cholesten-3-one. (24S)-Cholest-5-ene-3beta,7alpha,24-triol + NAD+ <=> 7alpha,24-Dihydroxy-4-cholesten-3-one + NADH + H+ (R08721, EC 1.1.1.181). Catalysed by cholest-5-ene-3beta,7alpha-diol 3beta-dehydrogenase: 102044144.
* Cholesterol => 25-Hydroxycholesterol. Cholesterol + Reduced acceptor + Oxygen <=> 25-Hydroxycholesterol + Acceptor + H2O (R07218, EC 1.14.99.38). Catalysed by cholesterol 25-hydroxylase: CH25H (102033532).
* 25-Hydroxycholesterol => Cholest-5-ene-3beta,7alpha,25-triol. 25-Hydroxycholesterol + [Reduced NADPH---hemoprotein reductase] + Oxygen <=> Cholest-5-ene-3beta,7alpha,25-triol + [Oxidized NADPH---hemoprotein reductase] + H2O (R07209, EC 1.14.14.29). Catalysed by 25/26-hydroxycholesterol 7alpha-hydroxylase: 102042075.
* Cholest-5-ene-3beta,7alpha,25-triol => 7alpha,25-Dihydroxy-4-cholesten-3-one. Cholest-5-ene-3beta,7alpha,25-triol + NAD+ <=> 7alpha,25-Dihydroxy-4-cholesten-3-one + NADH + H+ (R08723, EC 1.1.1.181). Catalysed by cholest-5-ene-3beta,7alpha-diol 3beta-dehydrogenase: 102044144.
* Cholesterol => Cholest-5-ene-3beta,26-diol. Cholesterol + Oxygen + 2 H+ + 2 Reduced adrenal ferredoxin <=> Cholest-5-ene-3beta,26-diol + H2O + 2 Oxidized adrenal ferredoxin (R08505, EC 1.14.15.15). Catalysed by cholestanetriol 26-monooxygenase: 102036968.
* Cholest-5-ene-3beta,26-diol => 7alpha,27-Dihydroxycholesterol. Cholest-5-ene-3beta,26-diol + [Reduced NADPH---hemoprotein reductase] + Oxygen <=> 7alpha,27-Dihydroxycholesterol + [Oxidized NADPH---hemoprotein reductase] + H2O (R07372, EC 1.14.14.23, 1.14.14.29). Catalysed by cholesterol 7alpha-monooxygenase: 102033927; 25/26-hydroxycholesterol 7alpha-hydroxylase: 102042075.
* 7alpha,27-Dihydroxycholesterol => 7alpha,26-Dihydroxy-4-cholesten-3-one. 7alpha,27-Dihydroxycholesterol + NAD+ <=> 7alpha,26-Dihydroxy-4-cholesten-3-one + NADH + H+ (R08724, EC 1.1.1.181). Catalysed by cholest-5-ene-3beta,7alpha-diol 3beta-dehydrogenase: 102044144.
* 3beta-Hydroxy-5-cholestenoate => 3beta,7alpha-Dihydroxy-5-cholestenoate. 3beta-Hydroxy-5-cholestenoate + Oxygen + NADPH + H+ <=> 3beta,7alpha-Dihydroxy-5-cholestenoate + NADP+ + H2O (R08727, EC 1.14.14.29). Catalysed by 25/26-hydroxycholesterol 7alpha-hydroxylase: 102042075.
* 3beta,7alpha-Dihydroxy-5-cholestenoate => 7alpha-Hydroxy-3-oxo-4-cholestenoate. 3beta,7alpha-Dihydroxy-5-cholestenoate + NAD+ <=> 7alpha-Hydroxy-3-oxo-4-cholestenoate + NADH + H+ (R08728, EC 1.1.1.181). Catalysed by cholest-5-ene-3beta,7alpha-diol 3beta-dehydrogenase: 102044144.
* 3alpha,7alpha-Dihydroxy-5beta-cholestane => 3alpha,7alpha,12alpha-Trihydroxy-5beta-cholestane. 3alpha,7alpha-Dihydroxy-5beta-cholestane + [Reduced NADPH---hemoprotein reductase] + Oxygen <=> 3alpha,7alpha,12alpha-Trihydroxy-5beta-cholestane + [Oxidized NADPH---hemoprotein reductase] + H2O (R07204, EC 1.14.14.139). Catalysed by sterol 12-alpha-hydroxylase: 102041987.
* Glycine + Chenodeoxycholoyl-CoA => Glycochenodeoxycholate. Chenodeoxycholoyl-CoA + Glycine <=> Glycochenodeoxycholate + CoA (R08744, EC 2.3.1.65). Catalysed by bile acid-CoA:amino acid N-acyltransferase: 102037789.
* Taurine + Chenodeoxycholoyl-CoA => Taurochenodeoxycholate. Chenodeoxycholoyl-CoA + Taurine <=> Taurochenodeoxycholate + CoA (R08745, EC 2.3.1.65). Catalysed by bile acid-CoA:amino acid N-acyltransferase: 102037789.

The pathway described above: Primary bile acid biosynthesis - Geospiza fortis (medium ground-finch)
KEGG pathway gfr00120
Class: Metabolism > Lipid metabolism

Modules complete in this genome
* beta-Oxidation, peroxisome, tri/dihydroxycholestanoyl-CoA => choloyl/chenodeoxycholoyl-CoA (M00862)
